One subsystem of EMBL GEMs Sphaerochaeta coccoides DSM 17374, a genome-scale metabolic model of Sphaerochaeta coccoides DSM 17374: 3 reactions and 4 genes.
The model file names no subsystems; reactions are grouped by the subsystem or pathway that their identifiers have in BiGG, VMH, KEGG or MetaCyc, so a group may be only a fragment of its pathway.

- H2O + Cellobiose -> 2 D-Glucose in the cytosol. Beta-glucosidase (EC 3.2.1.74), encoded by WP_013739342.1.
- H2O + Maltose -> 2 D-Glucose in the cytosol. Alpha glucosidase (EC 3.2.1.20), encoded by WP_013739067.1 or WP_013739389.1.
- Maltose + Phosphate -> D-Glucose + Beta D Glucose 1 phosphate in the cytosol. Maltose phosphorylase (EC 2.4.1.8), encoded by WP_013740135.1.

Genes: WP_013739342.1, WP_013739067.1, WP_013739389.1, WP_013740135.1

Subsystem: Starch and sucrose metabolism